Pathway: Nicotinate and nicotinamide metabolism - Acutalibacter muris
KEGG pathway amur00760
Organism: Acutalibacter muris (Prokaryotes > Bacteria > Clostridia > Acutalibacter)
Derived from the reference map by orthology, which does not show that the pathway is active here.
Class: Metabolism > Metabolism of cofactors and vitamins

Reactions:
  Nicotinate D-ribonucleotide <=> Deamino-NAD+. ATP + Nicotinate D-ribonucleotide <=> Diphosphate + Deamino-NAD+ (R03005, EC 2.7.7.18). Catalysed by nicotinate-nucleotide adenylyltransferase: ADH66_14830.
  Deamino-NAD+ => NAD+. ATP + Deamino-NAD+ + L-Glutamine + H2O <=> AMP + Diphosphate + NAD+ + L-Glutamate (R00257, EC 6.3.5.1). Catalysed by NAD+ synthase (glutamine-hydrolysing): ADH66_01535.
  Nicotinate D-ribonucleotide <=> Nicotinate. Nicotinate D-ribonucleotide + Diphosphate + ADP + Orthophosphate <=> Nicotinate + 5-Phospho-alpha-D-ribose 1-diphosphate + ATP + H2O + H+ (R01724, EC 6.3.4.21). Catalysed by nicotinate phosphoribosyltransferase: ADH66_08590.
  Nicotinate D-ribonucleotide => Nicotinate D-ribonucleoside. Nicotinate D-ribonucleotide + H2O <=> Nicotinate D-ribonucleoside + Orthophosphate (R03346, EC 3.1.3.5). Catalysed by 5'/3'-nucleotidase: ADH66_14475.
  Nicotinate D-ribonucleoside <=> Nicotinate. Nicotinate D-ribonucleoside + Orthophosphate <=> Nicotinate + alpha-D-Ribose 1-phosphate + H+ (R02295, EC 2.4.2.1). Catalysed by purine-nucleoside phosphorylase: ADH66_12270.
  Nicotinamide D-ribonucleotide <=> NAD+. ATP + Nicotinamide D-ribonucleotide <=> Diphosphate + NAD+ (R00137, EC 2.7.7.18). Catalysed by nicotinate-nucleotide adenylyltransferase: ADH66_14830.
  NAD+ => NADP+. ATP + NAD+ <=> ADP + NADP+ (R00104, EC 2.7.1.23). Catalysed by NAD+ kinase: ADH66_10310.
  NAD+ => Nicotinamide. NAD+ + Histone N6-acetyl-L-lysine + H2O <=> Nicotinamide + Histone-L-lysine + O-Acetyl-ADP-ribose + H+ (R10633, EC 2.3.1.286). Catalysed by NAD-dependent protein deacetylase/lipoamidase: ADH66_01925.
  NAD+ => Nicotinamide. NAD+ + Protein N6-acetyl-L-lysine + H2O <=> Nicotinamide + Protein lysine + O-Acetyl-ADP-ribose + H+ (R10634, EC 2.3.1.286). Catalysed by NAD-dependent protein deacetylase/lipoamidase: ADH66_01925.
  Nicotinamide D-ribonucleotide => Nicotinamide-beta-riboside. Nicotinamide D-ribonucleotide + H2O <=> Nicotinamide-beta-riboside + Orthophosphate (R02323, EC 3.1.3.5). Catalysed by 5'/3'-nucleotidase: ADH66_14475.
  Nicotinamide-beta-riboside <=> Nicotinamide. Nicotinamide-beta-riboside + Orthophosphate <=> Nicotinamide + alpha-D-Ribose 1-phosphate (R02294, EC 2.4.2.1). Catalysed by purine-nucleoside phosphorylase: ADH66_12270.
